MapMan bin: Carbohydrate metabolism > sucrose metabolism > biosynthesis > cytosolic fructose-1,6-bisphosphatase
Species: Saccharum spontaneum
Database: MapMan bin assignment (PLAZA 5.0)
Identifier: 3.1.2.3
Parent bin: Carbohydrate metabolism > sucrose metabolism > biosynthesis

Genes assigned to this bin (6):
- Sspon.07G0007070-4D
- Sspon.07G0007070-3P
- Sspon.07G0007070-4P
- Sspon.07G0007070-1A
- Sspon.07G0007070-1P
- Sspon.07G0007070-2B
